A KEGG organism pathway
Organism: Fulvivirga ulvae (Prokaryotes > Bacteria > Bacteroidota > Fulvivirga)
Projected from a reference pathway through KEGG orthologs, so not all of it need apply to this organism.

Reactions:
  1-Hydroxymethylnaphthalene => 1-Naphthaldehyde. 1-Hydroxymethylnaphthalene + NAD+ <=> 1-Naphthaldehyde + NADH + H+ (R06917, EC 1.1.1.1). Catalysed by alcohol dehydrogenase: LVD17_20665.
  (2-Naphthyl)methanol => 2-Naphthaldehyde. (2-Naphthyl)methanol + NAD+ <=> 2-Naphthaldehyde + NADH + H+ (R06927, EC 1.1.1.1). Catalysed by alcohol dehydrogenase: LVD17_20665.

This pathway is Naphthalene degradation - Fulvivirga ulvae.
KEGG pathway fua00626
Class: Metabolism > Xenobiotics biodegradation and metabolism
